L-tryptophan degradation via kynurenine pathway in Marivita geojedonensis

Class: Amino-acid degradation. Proteins placed by automatic annotation (unreviewed entries).

Sub-pathway: L-kynurenine from L-tryptophan
Step 1 of 2: tryptophan 2,3-dioxygenase (EC 1.13.11.11). Genes: kynA (MGEO_16320, A0A1X4NHU2)
  L-tryptophan + O2 = N-formyl-L-kynurenine [RHEA:24536]
